One subsystem of 1296.67 (emmamglass/ProbioticsAndWomensHealth), a genome-scale metabolic model of Mammaliicoccus sciuri: 8 reactions and 18 genes.
The model file names no subsystems; reactions are grouped by the subsystem or pathway that their identifiers have in BiGG, VMH, KEGG or MetaCyc, so a group may be only a fragment of its pathway.
Gene identifiers with a prefix, such as sscu:CEP64_02765, appear to be sequence matches in KEGG and can belong to other species.

1. D-Glyceraldehyde:Nad+ Oxidoreductase, EC 1.2.1.3
   H2O + NAD + D-Glyceraldehyde -> Glycerate + NADH + 2 H+  (cytosol)
   Genes: sscu:CEP64_02765 or sscu:CEP64_01055 or sscu:CEP64_03375 or sld:T261_0279

2. Monoacylglycerol Acylhydrolase, EC 3.1.1.23, 3.1.1.79
   Glyceride + H2O <-> Carboxylic acid + H+ + Glycerol  (cytosol)
   Genes: dmt:DESME_01210 or thb:N186_08475 or snl:BJD96_10735

3. ATP:glycerol 3-phosphotransferase, EC 2.7.1.30
   Glycerol + ATP <-> ADP + H+ + Glycerol-3-phosphate  (cytosol)
   Genes: sscu:CEP64_06845

4. Sn-Glycerol-3-Phosphate Phosphohydrolase, EC 3.1.3.21
   Glycerol-3-phosphate + H2O -> Glycerol + Phosphate  (cytosol)
   Genes: apak:AP3564_14910

5. UDPglucose:1,2-diacylglycerol 3-D-glucosyltransferase, EC 2.4.1.157, 2.4.1.336
   UDP-glucose + 1,2-Diacyl-sn-glycerol <-> Glcbeta1->3acyl2Gro + UDP  (cytosol)
   Genes: mbf:BHV42_03375 or sscu:CEP64_08625 or pdo:PSDT_1127 or csg:Cylst_1993

6. Diglucosyl diacylglycerol synthase, EC 2.4.1.-, 2.4.1.315
   UDP-glucose + Glcbeta1->3acyl2Gro <-> Diglucosyl-diacylglycerol + UDP  (cytosol)
   Genes: sscu:CEP64_08625

7. Phosphatidylglycerol:Membrane-Derived-Oligosaccharide-D-Glucose Glycerophosphotransferase, EC 2.7.8.20
   Phosphatidylglycerol + Diglucosyl-diacylglycerol <-> Glycerophosphoglycoglycerolipid + 1,2-Diacyl-sn-glycerol  (cytosol)
   Genes: sscu:CEP64_09835 or orn:DV701_17895

8. ATP:1,2-diacylglycerol 3-phosphotransferase, EC 2.7.1.107
   ATP + 1,2-Diacyl-sn-glycerol <-> ADP + H+ + 1,2-diacyl-sn-glycerol 3-phosphate  (cytosol)
   Genes: prd:F7984_01180 or apr:Apre_0330 or sscu:CEP64_03560

Subsystem: Glycerolipid metabolism